UMP biosynthesis via de novo pathway in Sphingomonas palmae

Class: Pyrimidine metabolism. Proteins placed by automatic annotation (unreviewed entries).

Sub-pathway: (S)-dihydroorotate from bicarbonate
Step 1 of 3: carbamoyl-phosphate synthase (glutamine-hydrolyzing) (EC 6.3.5.5); glutaminase (EC 3.5.1.2). Genes: carA (SAMN05216382_0459, A0A1H7HBM5)
  hydrogencarbonate + L-glutamine + 2 ATP + H2O = carbamoyl phosphate + L-glutamate + 2 ADP + phosphate + 2 H(+) [RHEA:18633]
  L-glutamine + H2O = L-glutamate + NH4(+) [RHEA:15889]
Step 1 of 3: carbamoyl-phosphate synthase (glutamine-hydrolyzing) (EC 6.3.5.5); carbamoyl-phosphate synthase (ammonia) (EC 6.3.4.16). Genes: carB (SAMN05216382_0457, A0A1H7H7W9)
  hydrogencarbonate + L-glutamine + 2 ATP + H2O = carbamoyl phosphate + L-glutamate + 2 ADP + phosphate + 2 H(+) [RHEA:18633]
  hydrogencarbonate + NH4(+) + 2 ATP = carbamoyl phosphate + 2 ADP + phosphate + 2 H(+) [RHEA:18029]
Step 2 of 3: aspartate carbamoyltransferase (EC 2.1.3.2). Genes: pyrB (SAMN05216382_2942, A0A1H7U6K7)
  carbamoyl phosphate + L-aspartate = N-carbamoyl-L-aspartate + phosphate + H(+) [RHEA:20013]

Sub-pathway: orotate from (S)-dihydroorotate (quinone route)
Step 1 of 1: dihydroorotate dehydrogenase (quinone) (EC 1.3.5.2). Genes: SAMN05216382_0535 (A0A1H7HN71)
  (S)-dihydroorotate + a quinone = orotate + a quinol [RHEA:30187]

Sub-pathway: UMP from orotate
Step 1 of 2: orotate phosphoribosyltransferase (EC 2.4.2.10). Genes: pyrE (SAMN05216382_2360, A0A1H7RUT6)
  orotidine 5'-phosphate + diphosphate = orotate + 5-phospho-alpha-D-ribose 1-diphosphate [RHEA:10380]
Step 2 of 2: orotidine-5'-phosphate decarboxylase (EC 4.1.1.23). Genes: pyrF (SAMN05216382_0250, A0A1H7GC42)
  orotidine 5'-phosphate + H(+) = UMP + CO2 [RHEA:11596]
